Organism: Endocarpon pusillum Z07020. Proteins placed by automatic annotation (unreviewed entries).

Other members. Genes: EPUS_08386 (U1GBH1)

Pathway: L-phenylalanine biosynthesis (amino-acid biosynthesis) in Endocarpon pusillum Z07020.
